# Carbapenem biosynthesis - Mannheimia bovis
KEGG pathway mbos00332
Organism: Mannheimia bovis (Prokaryotes > Bacteria > other Gammaproteobacteria > Mannheimia)
Derived from the reference map by orthology, which does not show that the pathway is active here.
Class: Metabolism > Biosynthesis of other secondary metabolites

Carbapenems are broad-spectrum beta-lactam antibiotics, which are often considered as the antibiotics of last resort. A naturally occurring carbapenem, thienamycin, was first discovered in Streptomyces cattleya. This diagram shows how a simple carbapenem, carbapenem-3-carboxylate, is synthesized from malonyl-CoA and pyrroline-5-carboxylate. For structurally complex carbapenems, such as thienamycin, olivanic acid, epi-thienamycin and carbapenems of the OA-6129 group, uncertainty remains about the mechanism and timing for the inversion of the C-5 carbapenam bridgehead, the desaturation of the C-2/C-3 bond and the attachment of the C-2 and C-6 side chains.

Reactions:
  L-Glutamate => L-Glutamyl 5-phosphate. ATP + L-Glutamate <=> ADP + L-Glutamyl 5-phosphate (R00239, EC 2.7.2.11). Catalysed by glutamate 5-kinase: proB (ICJ55_08900).
  L-Glutamyl 5-phosphate => L-Glutamate 5-semialdehyde. L-Glutamate 5-semialdehyde + Orthophosphate + NADP+ <=> L-Glutamyl 5-phosphate + NADPH + H+ (R03313, EC 1.2.1.41). Catalysed by glutamate-5-semialdehyde dehydrogenase: proA (ICJ55_03385).
